Pathway: Mycolic acid biosynthesis - Methylobacterium aquaticum
KEGG pathway maqu00074
Organism: Methylobacterium aquaticum (Prokaryotes > Bacteria > Alphaproteobacteria > Methylobacterium)
The steps and any description are KEGG's general ones. This genome's genes are matched to them by orthology.
Class: Metabolism > Lipid metabolism

[Reactions]
  Malonyl-CoA + Acyl-carrier protein => Malonyl-[acyl-carrier protein]. Malonyl-CoA + Acyl-carrier protein <=> CoA + Malonyl-[acyl-carrier protein] (R01626, EC 2.3.1.39). Catalysed by [acyl-carrier-protein] S-malonyltransferase: fabD (Maq22A_c21225).
  Apo-[acyl-carrier protein] => Acyl-carrier protein. CoA + Apo-[acyl-carrier protein] <=> Adenosine 3',5'-bisphosphate + Acyl-carrier protein (R01625, EC 2.7.8.7). Catalysed by holo-[acyl-carrier protein] synthase: acpS (Maq22A_c14125).

[Other genes on the map]
  Maq22A_c16170: acyl carrier protein [K02078]
  acpP (Maq22A_c21215): acyl carrier protein [K02078]
